Carbohydrate-active enzymes of one genome, by CAZy family (locus or protein name [GenBank protein]).
Glycoside Hydrolases (GH) in 37 proteins; GlycosylTransferases (GT) in 32 proteins; Polysaccharide Lyases (PL) in 8 proteins; Carbohydrate Esterases (CE) in 2 proteins; Auxiliary Activitys (AA) in 1 proteins; Carbohydrate-Binding Modules (CBM) in 12 proteins

GH1
  QF117_01660 [WGV98698.1]
GH2
  QF117_00025 [WGV98392.1]
GH3
  QF117_09000 (NagZ) [WGW00947.1]
  QF117_05150 [WGV98245.1]
GH4
  QF117_02915 [WGV98928.1]
GH9
  QF117_18305 [WGV99851.1]
GH13
  QF117_03195 [WGV97885.1]
  QF117_01795 [WGV98957.1]
  QF117_09785 (TreC) [WGW01088.1]
GH16
  QF117_00275 [WGV98440.1]
GH18
  QF117_03665 [WGV97968.1]
GH18+CBM5
  QF117_05295 [WGV98274.1]
GH19
  QF117_02305 [WGV98813.1]
  QF117_10710 [WGW01260.1]
GH20
  QF117_02170 [WGV98790.1]
  QF117_18315 [WGW01928.1]
GH23
  QF117_07555 (MltC) [WGW00682.1]
  QF117_09035 (SltY) [WGW01844.1]
  QF117_09585 (MltF) [WGW01051.1]
  QF117_09065 [WGW00958.1]
GH23+CBM50+CBM50+CBM50
  QF117_17230 [WGV99648.1]
GH24
  QF117_12310 [WGW01560.1]
GH32
  QF117_14965 [WGV99241.1]
GH36
  QF117_15240 [WGV99296.1]
GH73
  QF117_16920 (FlgJ) [WGV99594.1]
GH77
  QF117_01575 (MalQ) [WGV98683.1]
GH94
  QF117_18320 [WGV99853.1]
GH102
  QF117_17560 (MltA) [WGW01921.1]
GH103
  QF117_11615 [WGW01426.1]
GHnc
  QF117_21550 [WGW02056.1]
  QF117_13735 [WGV99017.1]
  QF117_08820 [WGW00911.1]
  QF117_11075 (MltG) [WGW01327.1]
  QF117_09855 [WGW01098.1]
GT1
  QF117_07945 [WGW00750.1]
GT2
  QF117_13065 [WGW01702.1]
  QF117_00260 [WGV98437.1]
  QF117_17065 [WGV99620.1]
  QF117_00265 [WGV98438.1]
  QF117_14010 [WGV99066.1]
  QF117_00270 [WGV98439.1]
  QF117_06670 [WGW00522.1]
GT4
  QF117_06550 [WGW00498.1]
  QF117_06680 [WGW00524.1]
  QF117_13975 [WGV99059.1]
  QF117_14005 [WGV99065.1]
  QF117_13970 [WGW01886.1]
  QF117_13060 [WGW01701.1]
GT5
  QF117_11940 (GlgA) [WGW01487.1]
GT9
  QF117_06535 [WGW00495.1]
  QF117_06510 (WaaF) [WGW00490.1]
  QF117_06540 [WGW00496.1]
GT14
  QF117_04220 [WGV98071.1]
GT19
  QF117_17275 (LpxB) [WGV99657.1]
GT25
  QF117_06495 [WGW00487.1]
  QF117_06490 [WGW00486.1]
  QF117_06520 [WGW00492.1]
GT28
  QF117_08340 (MurG) [WGW00821.1]
GT30
  QF117_06515 (WaaA) [WGW00491.1]
GT35
  QF117_01570 [WGV98682.1]
GT51
  QF117_18380 (MrcB) [WGV99864.1]
  QF117_06945 [WGW00574.1]
GT119
  QF117_08335 (FtsW) [WGW00820.1]
  QF117_09860 (RodA) [WGW01099.1]
GTnc
  QF117_13995 [WGV99063.1]
  QF117_06570 [WGW00502.1]
PL7
  QF117_10470 [WGW01215.1]
  QF117_00815 [WGV98542.1]
PL9
  QF117_11455 [WGW01397.1]
PL15
  QF117_10465 [WGW01214.1]
  QF117_03340 [WGV97912.1]
PL17
  QF117_03370 [WGV97918.1]
  QF117_03365 [WGV97917.1]
PL22
  QF117_11465 [WGW01399.1]
CE9
  QF117_10075 (NagA) [WGW01141.1]
CE11
  QF117_08365 (LpxC) [WGW00826.1]
AA10+CBM5
  QF117_03300 [WGV98972.1]
CBM5
  QF117_05290 [WGV98273.1]
CBM48+GH13
  QF117_01085 (GlgX) [WGV98590.1]
  QF117_01580 (GlgB) [WGV98684.1]
CBM50
  QF117_06115 [WGW00422.1]
  QF117_18725 [WGV99922.1]
  QF117_01700 [WGV98956.1]
  QF117_20310 [WGW00192.1]
CBM50+CBM50+CBM50
  QF117_19435 [WGW01939.1]
CBM73+GH18
  QF117_11475 [WGW01866.1]

Name of this entry: Vibrio sp. YMD68.